A KEGG organism pathway
Organism: Cellulophaga baltica NN016038 (Prokaryotes > Bacteria > Bacteroidota > Cellulophaga)
Genes are placed on KEGG's reference pathway by orthology. The organism may not use every step.

[Interactions and regulation (reference wiring, genes placed by orthology)]
  M667_10540 [MMAB] activates Cob(II)alamin by binding.
  Cobamide coenzyme activates M667_11090 [MUT]/M667_11095 [MUT].
  Cobamide coenzyme binds M667_10465 [MMAA].
  M667_10465 [MMAA] binds M667_11090 [MUT]/M667_11095 [MUT].

[Genes]
  M667_10540: cob(I)yrinic acid a c-diamide adenosyltransferase [K00798; EC 2.5.1.17]
  M667_10465: protein kinase [K07588; EC 3.6.5.-]
  M667_11090: methylmalonyl-CoA mutase [K01847; EC 5.4.99.2]
  M667_11095: methylmalonyl-CoA mutase [K01847; EC 5.4.99.2]
  M667_08160: 5-methyltetrahydrofolate--homocysteine methyltransferase [K00548; EC 2.1.1.13]

The pathway described above: Cobalamin transport and metabolism - Cellulophaga baltica NN016038
KEGG pathway cbal04980
Class: Organismal Systems > Digestive system
